A KEGG organism pathway
Organism: Flavobacterium ammonificans (Prokaryotes > Bacteria > Bacteroidota > Flavobacterium)
Projected from a reference pathway through KEGG orthologs, so not all of it need apply to this organism.

[Genes]
  trpE (SHINM13_18630): anthranilate synthase component I [K01657; EC 4.1.3.27]
  pabA (SHINM13_18640): aminodeoxychorismate/anthranilate synthase component II [K01658; EC 4.1.3.27]
  fadD (SHINM13_13470): AMP-dependent synthetase [K01897; EC 6.2.1.3]
  ribD (SHINM13_20900): riboflavin biosynthesis protein RibD [K11752; EC 3.5.4.26, 1.1.1.193]
  SHINM13_11190: RND transporter [K18139]
  yidC (SHINM13_20240): membrane protein insertase YidC [K03217]
  secDF (SHINM13_20560): protein translocase subunit SecDF [K12257]
  secE (SHINM13_00310): protein translocase subunit SecE [K03073]
  SHINM13_00940: hypothetical protein [K03075]
  secY (SHINM13_10260): protein translocase subunit SecY [K03076]
  yajC (SHINM13_13040): preprotein translocase subunit YajC [K03210]
  secA (SHINM13_19760): protein translocase subunit SecA [K03070; EC 7.4.2.8]
  ftsY (SHINM13_19620): signal recognition particle receptor FtsY [K03110]
  ffh (SHINM13_11230): signal recognition particle protein [K03106; EC 3.6.5.4]

The pathway described above: Quorum sensing - Flavobacterium ammonificans
KEGG pathway fao02024
Class: Cellular Processes > Cellular community - prokaryotes
